Path2Models BMID000000141976: Toluene degradation
Organism: Streptomyces flavogriseus (strain ATCC 33331 / DSM 40990 / IAF-45CD)
4 reactions and 16 genes.
The model assigns no subsystems; reactions are grouped by the KEGG pathway of their KEGG reaction, so a group may be only a fragment of its pathway. Arrows are two-way because the pipeline did not curate directions.

reaction | equation | compartment | EC | gene rule | PMID
MNXR7592_i: toluene,NADH:oxygen oxidoreductase (1,2-hydroxylating) | H(+) + NADH(2-) + dioxygen + toluene ⇌ toluene-cis-1,2-dihydrodiol + NAD(+) | intracellular | 1.14.12.11 | Sfla_4900 | -
MNXR987_i: Aromatic alcohol:NAD+ oxidoreductase | H(+) + NADH(2-) + benzaldehyde ⇌ benzyl alcohol + NAD(+) | intracellular | 1.1.1.1, 1.1.1.245, 1.1.1.90 | Sfla_6112 | -
MNXR16220_i: R05599 | H2O + (E)-2-benzylidenesuccinyl-CoA(5-) ⇌ 2-carboxymethyl-3-hydroxyphenylpropionyl-CoA | intracellular | 4.2.1.- | MetaCyc_GI5Y_151_MONOMER or MetaCyc_GI5Y_164_MONOMER or MetaCyc_GI5Y_228_MONOMER or MetaCyc_GI5Y_664_MONOMER or MetaCyc_GI5Y_1132_MONOMER or MetaCyc_GI5Y_1384_MONOMER or MetaCyc_GI5Y_1894_MONOMER or MetaCyc_GI5Y_2169_MONOMER or MetaCyc_GI5Y_2344_MONOMER or MetaCyc_GI5Y_2702_MONOMER or MetaCyc_GI5Y_5051_MONOMER or MetaCyc_GI5Y_5206_MONOMER or MetaCyc_GI5Y_6311_MONOMER | -
MNXR18706_i: R09226 | H2O + 4-methyl-3-oxoadipate-enol-lactone ⇌ H(+) + 4-methyl-3-oxoadipate | intracellular | 3.1.1.-, 3.1.1.24 | MetaCyc_GI5Y_1013_MONOMER | -